MapMan bin: Phytohormone action > strigolactone > biosynthesis
Species: Physcomitrium patens
Database: MapMan bin assignment (MapMan store resource 542)
Identifier: 11.9.1
Parent bin: Phytohormone action > strigolactone
Child terms with annotated genes: Phytohormone action > strigolactone > biosynthesis > carotenoid isomerase (DWARF27) (2); Phytohormone action > strigolactone > biosynthesis > carotenoid cleavage dioxygenase (CCD7) (1); Phytohormone action > strigolactone > biosynthesis > carotenoid cleavage dioxygenase (CCD8) (1)

Phytohormone action > strigolactone > biosynthesis > carotenoid isomerase (DWARF27) (2):
pp3c26_11090v3.1, pp3c9_19810v3.1

Phytohormone action > strigolactone > biosynthesis > carotenoid cleavage dioxygenase (CCD7) (1):
pp3c6_21550v3.1

Phytohormone action > strigolactone > biosynthesis > carotenoid cleavage dioxygenase (CCD8) (1):
pp3c6_21520v3.1
